Pathway: Ribosome biogenesis in eukaryotes - Ammonicoccus fulvus
KEGG pathway afuv03008
Organism: Ammonicoccus fulvus (Prokaryotes > Bacteria > Actinomycetota > Ammonicoccus)
Genes are placed on KEGG's reference pathway by orthology. The organism may not use every step.
Class: Genetic Information Processing > Translation

Genes
  rnc (AADG42_12720): (GenBank) ribonuclease III [K03685; EC 3.1.26.3]
  orn (AADG42_06610): (GenBank) oligoribonuclease [K13288; EC 3.1.-.-]
